Organism: Camelus dromedarius. Proteins placed by automatic annotation (unreviewed entries).

Member: hydroperoxy icosatetraenoate dehydratase (EC 4.2.1.152). Genes: Cadr_000026271 (A0A5N4CEG0)
  all-trans-retinol + reduced [NADPH--hemoprotein reductase] + O2 = all-trans-retinal + oxidized [NADPH--hemoprotein reductase] + 2 H2O + H(+) [RHEA:42092]
  estrone + reduced [NADPH--hemoprotein reductase] + O2 = 2-hydroxyestrone + oxidized [NADPH--hemoprotein reductase] + H2O + H(+) [RHEA:47208]
  17beta-estradiol + reduced [NADPH--hemoprotein reductase] + O2 = 2-hydroxy-17beta-estradiol + oxidized [NADPH--hemoprotein reductase] + H2O + H(+) [RHEA:47212]
  estrone + reduced [NADPH--hemoprotein reductase] + O2 = 4-hydroxyestrone + oxidized [NADPH--hemoprotein reductase] + H2O + H(+) [RHEA:47292]
  (4Z,7Z,10Z,13Z,16Z,19Z)-docosahexaenoate + reduced [NADPH--hemoprotein reductase] + O2 = (19R,20S)-epoxy-(4Z,7Z,10Z,13Z,16Z)-docosapentaenoate + oxidized [NADPH--hemoprotein reductase] + H2O + H(+) [RHEA:52120]
  17beta-estradiol + reduced [NADPH--hemoprotein reductase] + O2 = 4-hydroxy-17beta-estradiol + oxidized [NADPH--hemoprotein reductase] + H2O + H(+) [RHEA:47280]
  (5Z,8Z,11Z,14Z)-eicosatetraenoate + reduced [NADPH--hemoprotein reductase] + O2 = (14R,15S)-epoxy-(5Z,8Z,11Z)-eicosatrienoate + oxidized [NADPH--hemoprotein reductase] + H2O + H(+) [RHEA:49860]
  all-trans-retinal + reduced [NADPH--hemoprotein reductase] + O2 = all-trans-retinoate + oxidized [NADPH--hemoprotein reductase] + H2O + 2 H(+) [RHEA:42088]
  (12S)-hydroperoxy-(5Z,8Z,10E,14Z)-eicosatetraenoate = 12-oxo-(5Z,8Z,10E,14Z)-eicosatetraenoate + H2O [RHEA:37947]
  (13S)-hydroperoxy-(9Z,11E)-octadecadienoate = 13-oxo-(9Z,11E)-octadecadienoate + H2O [RHEA:48716]
  (5S)-hydroperoxy-(6E,8Z,11Z,14Z)-eicosatetraenoate = 5-oxo-(6E,8Z,11Z,14Z)-eicosatetraenoate + H2O [RHEA:48632]
  (15S)-hydroperoxy-(5Z,8Z,11Z,13E)-eicosatetraenoate = 15-oxo-(5Z,8Z,11Z,13E)-eicosatetraenoate + H2O [RHEA:48636]
  (5Z,8Z,11Z,14Z,17Z)-eicosapentaenoate + reduced [NADPH--hemoprotein reductase] + O2 = (17R,18S)-epoxy-(5Z,8Z,11Z,14Z)-eicosatetraenoate + oxidized [NADPH--hemoprotein reductase] + H2O + H(+) [RHEA:39779]
  (5Z,8Z,11Z,14Z)-eicosatetraenoate + reduced [NADPH--hemoprotein reductase] + O2 = 19-hydroxy-(5Z,8Z,11Z,14Z)-eicosatetraenoate + oxidized [NADPH--hemoprotein reductase] + H2O + H(+) [RHEA:39759]
Member: hydroperoxy icosatetraenoate dehydratase (EC 4.2.1.152). Genes: Cadr_000026270 (A0A5N4CG33)
  all-trans-retinol + reduced [NADPH--hemoprotein reductase] + O2 = all-trans-retinal + oxidized [NADPH--hemoprotein reductase] + 2 H2O + H(+) [RHEA:42092]
  estrone + reduced [NADPH--hemoprotein reductase] + O2 = 2-hydroxyestrone + oxidized [NADPH--hemoprotein reductase] + H2O + H(+) [RHEA:47208]
  estrone + reduced [NADPH--hemoprotein reductase] + O2 = 4-hydroxyestrone + oxidized [NADPH--hemoprotein reductase] + H2O + H(+) [RHEA:47292]
  17beta-estradiol + reduced [NADPH--hemoprotein reductase] + O2 = 2-hydroxy-17beta-estradiol + oxidized [NADPH--hemoprotein reductase] + H2O + H(+) [RHEA:47212]
  (5Z,8Z,11Z,14Z)-eicosatetraenoate + reduced [NADPH--hemoprotein reductase] + O2 = (14R,15S)-epoxy-(5Z,8Z,11Z)-eicosatrienoate + oxidized [NADPH--hemoprotein reductase] + H2O + H(+) [RHEA:49860]
  (4Z,7Z,10Z,13Z,16Z,19Z)-docosahexaenoate + reduced [NADPH--hemoprotein reductase] + O2 = (19R,20S)-epoxy-(4Z,7Z,10Z,13Z,16Z)-docosapentaenoate + oxidized [NADPH--hemoprotein reductase] + H2O + H(+) [RHEA:52120]
  17beta-estradiol + reduced [NADPH--hemoprotein reductase] + O2 = 4-hydroxy-17beta-estradiol + oxidized [NADPH--hemoprotein reductase] + H2O + H(+) [RHEA:47280]
  all-trans-retinal + reduced [NADPH--hemoprotein reductase] + O2 = all-trans-retinoate + oxidized [NADPH--hemoprotein reductase] + H2O + 2 H(+) [RHEA:42088]
  (5S)-hydroperoxy-(6E,8Z,11Z,14Z)-eicosatetraenoate = 5-oxo-(6E,8Z,11Z,14Z)-eicosatetraenoate + H2O [RHEA:48632]
  (12S)-hydroperoxy-(5Z,8Z,10E,14Z)-eicosatetraenoate = 12-oxo-(5Z,8Z,10E,14Z)-eicosatetraenoate + H2O [RHEA:37947]
  (15S)-hydroperoxy-(5Z,8Z,11Z,13E)-eicosatetraenoate = 15-oxo-(5Z,8Z,11Z,13E)-eicosatetraenoate + H2O [RHEA:48636]
  (13S)-hydroperoxy-(9Z,11E)-octadecadienoate = 13-oxo-(9Z,11E)-octadecadienoate + H2O [RHEA:48716]
  (5Z,8Z,11Z,14Z,17Z)-eicosapentaenoate + reduced [NADPH--hemoprotein reductase] + O2 = (17R,18S)-epoxy-(5Z,8Z,11Z,14Z)-eicosatetraenoate + oxidized [NADPH--hemoprotein reductase] + H2O + H(+) [RHEA:39779]
  (5Z,8Z,11Z,14Z)-eicosatetraenoate + reduced [NADPH--hemoprotein reductase] + O2 = 19-hydroxy-(5Z,8Z,11Z,14Z)-eicosatetraenoate + oxidized [NADPH--hemoprotein reductase] + H2O + H(+) [RHEA:39759]
Member: hydroperoxy icosatetraenoate dehydratase (EC 4.2.1.152). Genes: I1ZAU1
  all-trans-retinol + reduced [NADPH--hemoprotein reductase] + O2 = all-trans-retinal + oxidized [NADPH--hemoprotein reductase] + 2 H2O + H(+) [RHEA:42092]
  estrone + reduced [NADPH--hemoprotein reductase] + O2 = 2-hydroxyestrone + oxidized [NADPH--hemoprotein reductase] + H2O + H(+) [RHEA:47208]
  estrone + reduced [NADPH--hemoprotein reductase] + O2 = 4-hydroxyestrone + oxidized [NADPH--hemoprotein reductase] + H2O + H(+) [RHEA:47292]
  17beta-estradiol + reduced [NADPH--hemoprotein reductase] + O2 = 2-hydroxy-17beta-estradiol + oxidized [NADPH--hemoprotein reductase] + H2O + H(+) [RHEA:47212]
  (4Z,7Z,10Z,13Z,16Z,19Z)-docosahexaenoate + reduced [NADPH--hemoprotein reductase] + O2 = (19R,20S)-epoxy-(4Z,7Z,10Z,13Z,16Z)-docosapentaenoate + oxidized [NADPH--hemoprotein reductase] + H2O + H(+) [RHEA:52120]
  17beta-estradiol + reduced [NADPH--hemoprotein reductase] + O2 = 4-hydroxy-17beta-estradiol + oxidized [NADPH--hemoprotein reductase] + H2O + H(+) [RHEA:47280]
  (5Z,8Z,11Z,14Z)-eicosatetraenoate + reduced [NADPH--hemoprotein reductase] + O2 = (14R,15S)-epoxy-(5Z,8Z,11Z)-eicosatrienoate + oxidized [NADPH--hemoprotein reductase] + H2O + H(+) [RHEA:49860]
  all-trans-retinal + reduced [NADPH--hemoprotein reductase] + O2 = all-trans-retinoate + oxidized [NADPH--hemoprotein reductase] + H2O + 2 H(+) [RHEA:42088]
  (5S)-hydroperoxy-(6E,8Z,11Z,14Z)-eicosatetraenoate = 5-oxo-(6E,8Z,11Z,14Z)-eicosatetraenoate + H2O [RHEA:48632]
  (13S)-hydroperoxy-(9Z,11E)-octadecadienoate = 13-oxo-(9Z,11E)-octadecadienoate + H2O [RHEA:48716]
  (15S)-hydroperoxy-(5Z,8Z,11Z,13E)-eicosatetraenoate = 15-oxo-(5Z,8Z,11Z,13E)-eicosatetraenoate + H2O [RHEA:48636]
  (12S)-hydroperoxy-(5Z,8Z,10E,14Z)-eicosatetraenoate = 12-oxo-(5Z,8Z,10E,14Z)-eicosatetraenoate + H2O [RHEA:37947]
  (5Z,8Z,11Z,14Z,17Z)-eicosapentaenoate + reduced [NADPH--hemoprotein reductase] + O2 = (17R,18S)-epoxy-(5Z,8Z,11Z,14Z)-eicosatetraenoate + oxidized [NADPH--hemoprotein reductase] + H2O + H(+) [RHEA:39779]
  (5Z,8Z,11Z,14Z)-eicosatetraenoate + reduced [NADPH--hemoprotein reductase] + O2 = 19-hydroxy-(5Z,8Z,11Z,14Z)-eicosatetraenoate + oxidized [NADPH--hemoprotein reductase] + H2O + H(+) [RHEA:39759]
Member: hydroperoxy icosatetraenoate dehydratase (EC 4.2.1.152). Genes: Cadr_000026270 (A0A5N4CEE9)
  all-trans-retinol + reduced [NADPH--hemoprotein reductase] + O2 = all-trans-retinal + oxidized [NADPH--hemoprotein reductase] + 2 H2O + H(+) [RHEA:42092]
  17beta-estradiol + reduced [NADPH--hemoprotein reductase] + O2 = 2-hydroxy-17beta-estradiol + oxidized [NADPH--hemoprotein reductase] + H2O + H(+) [RHEA:47212]
  estrone + reduced [NADPH--hemoprotein reductase] + O2 = 4-hydroxyestrone + oxidized [NADPH--hemoprotein reductase] + H2O + H(+) [RHEA:47292]
  estrone + reduced [NADPH--hemoprotein reductase] + O2 = 2-hydroxyestrone + oxidized [NADPH--hemoprotein reductase] + H2O + H(+) [RHEA:47208]
  (4Z,7Z,10Z,13Z,16Z,19Z)-docosahexaenoate + reduced [NADPH--hemoprotein reductase] + O2 = (19R,20S)-epoxy-(4Z,7Z,10Z,13Z,16Z)-docosapentaenoate + oxidized [NADPH--hemoprotein reductase] + H2O + H(+) [RHEA:52120]
  17beta-estradiol + reduced [NADPH--hemoprotein reductase] + O2 = 4-hydroxy-17beta-estradiol + oxidized [NADPH--hemoprotein reductase] + H2O + H(+) [RHEA:47280]
  (5Z,8Z,11Z,14Z)-eicosatetraenoate + reduced [NADPH--hemoprotein reductase] + O2 = (14R,15S)-epoxy-(5Z,8Z,11Z)-eicosatrienoate + oxidized [NADPH--hemoprotein reductase] + H2O + H(+) [RHEA:49860]
  all-trans-retinal + reduced [NADPH--hemoprotein reductase] + O2 = all-trans-retinoate + oxidized [NADPH--hemoprotein reductase] + H2O + 2 H(+) [RHEA:42088]
  (15S)-hydroperoxy-(5Z,8Z,11Z,13E)-eicosatetraenoate = 15-oxo-(5Z,8Z,11Z,13E)-eicosatetraenoate + H2O [RHEA:48636]
  (12S)-hydroperoxy-(5Z,8Z,10E,14Z)-eicosatetraenoate = 12-oxo-(5Z,8Z,10E,14Z)-eicosatetraenoate + H2O [RHEA:37947]
  (13S)-hydroperoxy-(9Z,11E)-octadecadienoate = 13-oxo-(9Z,11E)-octadecadienoate + H2O [RHEA:48716]
  (5S)-hydroperoxy-(6E,8Z,11Z,14Z)-eicosatetraenoate = 5-oxo-(6E,8Z,11Z,14Z)-eicosatetraenoate + H2O [RHEA:48632]
  (5Z,8Z,11Z,14Z,17Z)-eicosapentaenoate + reduced [NADPH--hemoprotein reductase] + O2 = (17R,18S)-epoxy-(5Z,8Z,11Z,14Z)-eicosatetraenoate + oxidized [NADPH--hemoprotein reductase] + H2O + H(+) [RHEA:39779]
  (5Z,8Z,11Z,14Z)-eicosatetraenoate + reduced [NADPH--hemoprotein reductase] + O2 = 19-hydroxy-(5Z,8Z,11Z,14Z)-eicosatetraenoate + oxidized [NADPH--hemoprotein reductase] + H2O + H(+) [RHEA:39759]
Other members. Genes: Cadr_000027305 (A0A5N4CCF2)

Pathway: retinol metabolism (cofactor metabolism) in Camelus dromedarius.
